Pathway: Novobiocin biosynthesis - Brevibacterium aurantiacum
KEGG pathway blin00401
Organism: Brevibacterium aurantiacum (Prokaryotes > Bacteria > Actinomycetota > Brevibacterium)
Derived from the reference map by orthology, which does not show that the pathway is active here.
Class: Metabolism > Biosynthesis of other secondary metabolites

Reactions
* L-Tyrosine <=> 3-(4-Hydroxyphenyl)pyruvate. L-Tyrosine + 2-Oxoglutarate <=> 3-(4-Hydroxyphenyl)pyruvate + L-Glutamate (R00734, EC 2.6.1.9). Catalysed by histidinol-phosphate aminotransferase: BLSMQ_0842, BLSMQ_2487, BLSMQ_2878.
* Prephenate => 3-(4-Hydroxyphenyl)pyruvate. Prephenate + NAD+ <=> 3-(4-Hydroxyphenyl)pyruvate + CO2 + NADH + H+ (R01728, EC 1.3.1.12). Catalysed by prephenate dehydrogenase: BLSMQ_2387.
